Regulation of MITF-M-dependent genes involved in cell cycle and proliferation

Organism: Rattus norvegicus
Source: Reactome R-RNO-9825892

Inferred computationally, by protein orthology, from the curated human pathway; names of forms and residue numbers follow that pathway's proteins.

Evidence (PubMed): 18786412, 16455654, 31123060, 15716956, 15623583, 17371876, 17182868, 21258399, 20726948, 25670789

Parent pathway: MITF-M-dependent gene expression

Steps:

(1) HINT1, HDAC1, and SIN3A bind CTNNB1 at the CCND1 promoter
Reaction: SIN3A + HINT1 dimer + Hdac1 + TCF/LEF:CTNNB1:CCND1 gene -> HINT1:HDAC1:SIN3A:TCF/LEF:CTNNB1:CCND1 gene
Compartment: nucleoplasm
Where:
  HINT1 dimer = complex of 2 HINT1
  TCF/LEF:CTNNB1:CCND1 gene = complex of Ghost homologue of CCND1 gene, TCF/LEF:CTNNB1
  TCF/LEF:CTNNB1 = complex of TCF/LEF, CTNNB1
  TCF/LEF = any of TCF7L1, TCF7L2, LEF1, TCF7
  HINT1:HDAC1:SIN3A:TCF/LEF:CTNNB1:CCND1 gene = complex of SIN3A, HINT1 dimer, Hdac1, TCF/LEF:CTNNB1:CCND1 gene
Evidence (PubMed): 22647378

Members (8): Ctnnb1, Hdac1, Hint1, Lef1, Sin3a, Tcf7, Tcf7l1, Tcf7l2